Transport, Outer Membrane Porin in Enterococcus sulfureus ATCC 49903
Subsystem of EMBL GEMs Enterococcus sulfureus ATCC 49903, a genome-scale metabolic model of Enterococcus sulfureus ATCC 49903. It holds 34 reactions and 2 genes.
The model file names no subsystems; reactions are grouped by the subsystem or pathway that their identifiers have in BiGG, VMH, KEGG or MetaCyc, so a group may be only a fragment of its pathway.

reaction | equation | compartment | EC | gene rule | PMID
12PPDRtex: (R)-Propane-1,2-diol transport via diffusion (extracellular to periplasm) | (R)-Propane-1,2-diol [extracellular space] <=> (R)-Propane-1,2-diol [periplasm] | several | - | - | -
5DGLCNtex: 5-Dehydro-D-gluconate transport via diffusion (extracellular to periplasm) | 5-Dehydro-D-gluconate [extracellular space] <=> 5-Dehydro-D-gluconate [periplasm] | several | - | - | -
ABUTtex: 4-aminobutyrate transport via diffusion (extracellular to periplasm) | 4-Aminobutanoate [extracellular space] <=> 4-Aminobutanoate [periplasm] | several | - | - | -
ADEtex: Adenine transport via diffusion (extracellular to periplasm) | Adenine [extracellular space] <=> Adenine [periplasm] | several | - | - | -
AGMtex: Agmatine transport via diffusion (extracellular to periplasm) | Agmatine [extracellular space] <=> Agmatine [periplasm] | several | - | - | -
ALAtex: L-alanine transport via diffusion (extracellular to periplasm) | L-Alanine [extracellular space] <=> L-Alanine [periplasm] | several | - | - | -
ANHGMtex: GlcNAc-anhMurNAc transport via diffusion (extracellular to periplasm) | N-Acetyl-D-glucosamine(anhydrous)N-Acetylmuramic acid [extracellular space] <=> N-Acetyl-D-glucosamine(anhydrous)N-Acetylmuramic acid [periplasm] | several | - | - | -
CA2tex: Calcium (Ca+2) transport via diffusion (extracellular to periplasm) | Calcium [extracellular space] <=> Calcium [periplasm] | several | 3.6.3.8 | - | -
CD2tex: Cadmium (Cd+2) transport via diffusion (extracellular to periplasm) | Cadmium [extracellular space] <=> Cadmium [periplasm] | several | - | - | -
CLBtex: Cellobiose transport transport via diffusion extracellular to periplasm | Cellobiose [extracellular space] <=> Cellobiose [periplasm] | several | - | WP_016185082.1 | -
CLBtpp: Cellobiose transport via permease | Cellobiose [periplasm] => Cellobiose [cytosol] | several | - | - | -
CLtex: Chloride (Cl-1) transport via diffusion (extracellular to periplasm) | Chloride [extracellular space] <=> Chloride [periplasm] | several | - | - | -
CRNtex: L-carnitine transport via diffusion (extracellular to periplasm) | L-Carnitine [extracellular space] <=> L-Carnitine [periplasm] | several | - | - | -
DARBtex: D-arabinose transport via diffusion (extracellular to periplasm) | D Arabinose [extracellular space] <=> D Arabinose [periplasm] | several | - | WP_016185082.1 | -
DSERtex: D-serine transport via diffusion (extracellular to periplasm) | D-Serine [extracellular space] <=> D-Serine [periplasm] | several | - | - | -
FE2tex: Iron (II) transport via diffusion (extracellular to periplasm) | Fe2+ [extracellular space] <=> Fe2+ [periplasm] | several | - | - | -
FRUtex: D-fructose transport via diffusion (extracellular to periplasm) | D-Fructose [extracellular space] <=> D-Fructose [periplasm] | several | - | - | -
GALtex: D-galactose transport via diffusion (extracellular to periplasm) | D-Galactose [extracellular space] <=> D-Galactose [periplasm] | several | - | - | -
GLCtex: Glucose transport via diffusion (extracellular to periplasm) | D-Glucose [extracellular space] <=> D-Glucose [periplasm] | several | - | - | -
GLYtex: Glycine transport via diffusion (extracellular to periplasm) | Glycine [extracellular space] <=> Glycine [periplasm] | several | - | - | -
H2Otex: H2O transport via diffusion (extracellular to periplasm) | H2O [extracellular space] <=> H2O [periplasm] | several | - | none (spontaneous) | -
HIStex: L-histidine transport via diffusion (extracellular to periplasm) | L-Histidine [extracellular space] <=> L-Histidine [periplasm] | several | - | - | -
MELIBtex: Melibiose transport via diffusion (extracellular to periplasm) | Melibiose [extracellular space] <=> Melibiose [periplasm] | several | - | - | -
MG2tex: Magnesium (Mg+2) transport via diffusion (extracellular to periplasm) | Magnesium [extracellular space] <=> Magnesium [periplasm] | several | - | - | -
MMETtex: S-methyl-L-methionine transport via diffusion (extracellular to periplasm) | S-Methyl-L-methionine [extracellular space] <=> S-Methyl-L-methionine [periplasm] | several | - | - | -
NH4tex: Ammonia transport via diffusion (extracellular to periplasm) | Ammonium [extracellular space] <=> Ammonium [periplasm] | several | - | none (spontaneous) | -
NO2tex: Nitrite transport via diffusion (extracellular to periplasm) | Nitrite [extracellular space] <=> Nitrite [periplasm] | several | - | - | -
PROtex: L-proline transport via diffusion (extracellular to periplasm) | L-Proline [extracellular space] <=> L-Proline [periplasm] | several | - | - | -
RAFFtex: Raffinose transport transport via diffusion extracellular to periplasm | Raffinose [extracellular space] <=> Raffinose [periplasm] | several | - | WP_016185082.1 | -
RIBtex: Ribose transport via diffusion (extracellular to periplasm) | D-Ribose [extracellular space] <=> D-Ribose [periplasm] | several | - | - | -
SPMDtex: Spermidine transport via diffusion (extracellular to periplasm) | Spermidine [extracellular space] <=> Spermidine [periplasm] | several | - | - | -
SUCRtex: Sucrose transport transport via diffusion (extracellular to periplasm) | Sucrose [extracellular space] <=> Sucrose [periplasm] | several | - | - | -
SUCtpp: Sucrose transport via permease | Sucrose [periplasm] => Sucrose [cytosol] | several | - | WP_016185830.1 | -
TYRtex: L-tyrosine transport via diffusion (extracellular to periplasm) | L-Tyrosine [extracellular space] <=> L-Tyrosine [periplasm] | several | - | - | -